Organism: Camptotheca acuminata
Source: CacuminataCyc enzyme list, placed on PMN pathways by enzyme name (computationally predicted pathway/genome database)

Reaction steps:
1. UDP-α-D-glucose + H2O + 2 NAD+ => UDP-α-D-glucuronate + 2 NADH + 3 H+ (EC 1.1.1.22)
   enzyme: UDP-glucose 6-dehydrogenase, encoded by CACGENE07548, CACGENE08064, CACGENE09888, CACGENE20595, CACGENE05439
2. UDP-α-D-glucuronate + H+ => UDP-α-D-xylose + CO2 (EC 4.1.1.35)
   enzyme: UDP-xylose synthase, encoded by CACGENE27067, CACGENE10977, CACGENE11105, CACGENE16356, CACGENE20845, CACGENE03127, CACGENE22947, CACGENE04556, CACGENE05265, CACGENE05267, CACGENE06410

Genes (16): CACGENE07548, CACGENE08064, CACGENE09888, CACGENE20595, CACGENE05439, CACGENE27067, CACGENE10977, CACGENE11105, CACGENE16356, CACGENE20845, CACGENE03127, CACGENE22947, CACGENE04556, CACGENE05265, CACGENE05267, CACGENE06410

The pathway described above is: UDP-α-D-xylose biosynthesis

Identifier: PWY-4821
Synonyms: UDP-xylose biosynthesis; UDP-D-xylose biosynthesis
Pathway class: UDP-sugar Biosynthesis
Part of: UDP-sugars interconversion
Sub-pathways: UDP-α-D-glucuronate biosynthesis (from UDP-glucose)
Linked pathways: UDP-α-D-glucose -> UDP-α-D-glucose biosynthesis I
Evidence in the reference record: computational

Summary (from the reference record of this pathway):
General Information: UDP-xylose (UDP-Xyl) is a nucleotide sugar involved in the synthesis of diverse plant cell wall hemicellulose (xyloglucan, xylan) and minor plant metabolites. Moreover, UDP-Xyl is required for the synthesis of glycoproteins, animal proteoglycans and fungal polysaccharides (for review see [PMID 12481102]). This Pathway in Plants: In plants, the biosynthesis of UDP-Xyl occurs both in the cytosol and in membrane-bound compartments. The major biosynthesis route occurs through the conversion of UDP-glucose (UDP-Glc). This conversion involves two enzymatic steps: the oxidation of UDP-Glc to UDP-glucuronate (UDP-GlcA) by a UDP-Glc dehydrogenase and the subsequent decarboxylation to UDP-Xyl by a UDP-GlcA decarboxylase. Regulation of these enzymes is important in understanding the partitioning of carbon into hemicellulose away from starch, sucrose and cellulose, which are irreversible processes. Biochemical evidence suggests that the timing of expression of UDP-Glc dehydrogenase and to some extent that of UDP-GlcA decarboxylase may control the flux of carbon into hemicellulose in vascular differentiating tissues. Key Notes on the Enzymes: In plants, two different types of UDP-Glc dehydrogenases have been identified so far: the first type, exemplified by the UDP-Glc dehydrogenase isolated from soybean nodules [PMID 8938413], has a unique catalytic activity towards UDP-Glc (EC 1.1.1.22); the second type exemplified by the mammalian-like tobacco dehydrogenase [PMID 15821883] has dual dehydrogenase activities towards UDP-Glc (EC 1.1.1.22) and ethanol (EC 1.1.1.1). Similarly, biochemical analysis of UDP-glucuronate decarboxylases suggests that this enzyme may come in different forms [PMID 15821883].
